Methionine Metabolism in Jonesia denitrificans DSM 20603
Subsystem of EMBL GEMs Jonesia denitrificans DSM 20603, a genome-scale metabolic model of Jonesia denitrificans DSM 20603. It holds 18 reactions and 15 genes.
The model file names no subsystems; reactions are grouped by the subsystem or pathway that their identifiers have in BiGG, VMH, KEGG or MetaCyc, so a group may be only a fragment of its pathway.

1. Homoserine O trans acetylase (HSERTA), EC 2.3.1.31
   Acetyl-CoA + L-Homoserine ⇌ Coenzyme A + O Acetyl L homoserine  (cytosol)
   Genes: WP_083775155.1

2. O acetylhomoserine  thiol  lyase (AHSERL2), EC 2.5.1.49
   Hydrogen sulfide + O Acetyl L homoserine → Acetate + H+ + L-Homocysteine  (cytosol)

3. Adenosylhomocysteinase (AHCi), EC 3.3.1.1
   S-Adenosyl-L-homocysteine + H2O ⇌ Adenosine + L-Homocysteine  (cytosol)
   Genes: WP_015772108.1

4. Cystathionine beta synthase (CYSTS), EC 4.2.1.22
   L-Homocysteine + L-Serine → L-Cystathionine + H2O  (cytosol)
   Genes: WP_015772781.1

5. Cystathionine g lyase (CYSTGL), EC 4.4.1.1
   L-Cystathionine + H2O → 2-Oxobutanoate + L-Cysteine + Ammonium  (cytosol)
   Genes: WP_015771956.1

6. O-succinylhomoserine lyase (L-cysteine) (SHSL1), EC 2.5.1.48
   L-Cysteine + O-Succinyl-L-homoserine → L-Cystathionine + H+ + Succinate  (cytosol)
   Genes: WP_015771956.1 or (WP_015771956.1 and WP_015772637.1)

7. Cystathionine b-lyase (CYSTL), EC 4.4.1.8
   L-Cystathionine + H2O → L-Homocysteine + Ammonium + Pyruvate  (cytosol)
   Genes: WP_015772376.1 or WP_049754494.1

8. Homocysteine S-methyltransferase (HCYSMT), EC 2.1.1.10
   S-Adenosyl-L-methionine + L-Homocysteine → S-Adenosyl-L-homocysteine + H+ + L-Methionine  (cytosol)
   Genes: WP_015772736.1

9. Cytosine 5 methyltransferase (CYTOM), EC 2.1.1.37
   S-Adenosyl-L-methionine + Cytosine ⇌ S-Adenosyl-L-homocysteine + H+ + 5-Methylcytosine  (cytosol)

10. Methionine adenosyltransferase (METAT), EC 2.5.1.6
   ATP + H2O + L-Methionine → S-Adenosyl-L-methionine + Phosphate + Diphosphate  (cytosol)
   Genes: WP_015771599.1

11. Methionine oxidation (spontaneous) (METOX1s)
   Hydrogen peroxide + L-Methionine → H2O + L-Methionine Sulfoxide  (cytosol)
   Genes: none (spontaneous)

12. L-methionine-S-oxide reductase (METSOXR1), EC 1.8.4.14
   L-Methionine Sulfoxide + Reduced thioredoxin → H2O + L-Methionine + Oxidized thioredoxin  (cytosol)
   Genes: (WP_012805905.1 and WP_015772167.1) or (WP_015771181.1 and WP_015772167.1) or (WP_015772167.1 and WP_015772791.1)

13. Methionine oxidation 2 (spontaneous) (METOX2s)
   Hydrogen peroxide + L-Methionine → H2O + L-methionine-R-sulfoxide  (cytosol)
   Genes: none (spontaneous)

14. L-methionine-R-sulfoxide reductase (METSOXR2), EC 1.8.4.14
   L-methionine-R-sulfoxide + Reduced thioredoxin → H2O + L-Methionine + Oxidized thioredoxin  (cytosol)
   Genes: WP_015772504.1

15. Methionine synthase (METS), EC 2.1.1.13
   5-Methyltetrahydrofolate + L-Homocysteine → H+ + L-Methionine + 5,6,7,8-Tetrahydrofolate  (cytosol)
   Genes: WP_015771699.1

16. Homoserine O-succinyltransferase (HSST), EC 2.3.1.46
   L-Homoserine + Succinyl-CoA → Coenzyme A + O-Succinyl-L-homoserine  (cytosol)

17. O-succinylhomoserine lyase (H2S) (SHSL2r), EC 2.5.1.48
   Hydrogen sulfide + O-Succinyl-L-homoserine → H+ + L-Homocysteine + Succinate  (cytosol)
   Genes: WP_015771956.1

18. O succinylhomoserine lyase  elimination   reversible (SHSL4r), EC 4.2.99.9
   H2O + O-Succinyl-L-homoserine → 2-Oxobutanoate + H+ + Ammonium + Succinate  (cytosol)
   Genes: WP_015771956.1 or (WP_015771956.1 and WP_015772637.1)